RNA biosynthesis > transcriptional regulation > transcriptional repression > transcriptional co-repressor (ECAP)
Musa acuminata, MapMan bin assignment (PLAZA 5.0)

Identifier: 15.5.51.2
Parent bin: RNA biosynthesis > transcriptional regulation > transcriptional repression

Genes assigned to this bin (1):
- Ma11_g10090
